Pathway: Xylene degradation - Paludisphaera borealis
KEGG pathway pbor00622
Organism: Paludisphaera borealis (Prokaryotes > Bacteria > Planctomycetota > Paludisphaera)
The steps and any description are KEGG's general ones. This genome's genes are matched to them by orthology.
Class: Metabolism > Xenobiotics biodegradation and metabolism

Reactions
- 2-Hydroxy-2,4-pentadienoate => 4-Hydroxy-2-oxopentanoate. 2-Hydroxy-2,4-pentadienoate + H2O <=> 4-Hydroxy-2-oxopentanoate (R02601, EC 4.2.1.80). Catalysed by 2-keto-4-pentenoate hydratase: mhpD (BSF38_00915).
- 4-Methylcatechol => 2-Hydroxy-5-methyl-cis,cis-muconic semialdehyde. 4-Methylcatechol + Oxygen <=> 2-Hydroxy-5-methyl-cis,cis-muconic semialdehyde (R05295, EC 1.13.11.2). Catalysed by catechol 2,3-dioxygenase: catE (BSF38_05427).
- 2-Hydroxy-5-methyl-cis,cis-muconate <=> 2-Oxo-5-methyl-cis-muconate (R05389, EC 5.3.2.6). Catalysed by 4-oxalocrotonate tautomerase: pptA (BSF38_05707).
- 2,3-Dihydroxytoluene => 2-Hydroxy-6-keto-2,4-heptadienoate. 2,3-Dihydroxytoluene + Oxygen <=> 2-Hydroxy-6-keto-2,4-heptadienoate (R04089, EC 1.13.11.2). Catalysed by catechol 2,3-dioxygenase: catE.
